# Vancomycin resistance - Paenilisteria weihenstephanensis
KEGG pathway lwi01502
Organism: Paenilisteria weihenstephanensis (Prokaryotes > Bacteria > Bacilli > Paenilisteria)
The steps and any description are KEGG's general ones. This genome's genes are matched to them by orthology.
Class: Human Diseases > Drug resistance: antimicrobial

Vancomycin (VCM) is a glycopeptide antibiotic agent that inhibits the synthesis of peptidolgycan in the production of bacterial cell walls. It is active in most Gram-positive bacteria and acts by binding to the D-Ala-D-Ala C-terminus of pentapeptide, thus blocking the addition of subunits to the peptidoglycan backbone. The resistance to VCM was first described among enterococci in the late 1980s in Europe. Subsequently, vancomycin-resistant enteococci (VRE) have been observed in many countries. The genes encoding resistance are carried on plasmids that can tranfer themselves from cell to cell and on tranponsons that can jump from plamids to the chromosome. Up to now, at least six resistance operon types are characterized, namely VanA, VanB, VanC, VanD, VanE and VanG. The VanA and VanB operons are detected on plasmids or in the chromosome, whereas the rest are found in the chromosome. In addition, Streptomyces, which is non-pathogenic, non-glycopeptide-producing actinomycete, also shows high-level resistance to VCM. In Streptomyces, novel genes (vanK and vanJ) are characterized with no counterparts found in the resistance clusters of pathogenic bacteria. The expression of vancomycin resistance pathway is induced by the VanS-VanR two component system, and D-Ala-D-Lac or D-Ala-D-Ser dipsipeptides are formed in place of D-Ala-D-Ala dipeptide. Thus, VCM cannot bind to pentadepsipeptide[D-Lac] or pentadepsipeptide[D-Ser]. The D-Ala-D-Lac variation shows high levels of resistance to VCM, especially in VanA type, wheras the D-Ala-D-Ser variation shows low levels of resistance. The modified pepidoglycan can interact with cross-linking enzymes (PBPs), thus cell wall is successfully formed.

Genes
- ddl (UE46_04835): D-alanine--D-alanine ligase [K01921; EC 6.3.2.4]
- UE46_04930: alanine racemase [K01775; EC 5.1.1.1]
- UE46_04840: UDP-N-acetylmuramoyl-tripeptide--D-alanyl-D-alanine ligase [K01929; EC 6.3.2.10]
- UE46_06475: phospho-N-acetylmuramoyl-pentapeptide-transferase [K01000; EC 2.7.8.13]
- UE46_06485: UDP-diphospho-muramoylpentapeptide beta-N-acetylglucosaminyltransferase [K02563; EC 2.4.1.227]
- UE46_07215: D-alanyl-D-alanine carboxypeptidase [K07260; EC 3.4.17.14]
